D-tagatose 6-phosphate degradation in Liquorilactobacillus capillatus DSM 19910

Class: Carbohydrate metabolism. Proteins placed by automatic annotation (unreviewed entries).

Sub-pathway: D-glyceraldehyde 3-phosphate and glycerone phosphate from D-tagatose 6-phosphate
Step 1 of 2: tagatose-6-phosphate kinase (EC 2.7.1.144). Genes: FC81_GL000915 (A0A0R1MF17)
  D-tagatofuranose 6-phosphate + ATP = D-tagatofuranose 1,6-bisphosphate + ADP + H(+) [RHEA:12420]
Step 2 of 2: tagatose-bisphosphate aldolase (EC 4.1.2.40). Genes: lacD (FC81_GL001606, A0A0R1LZE4)
  D-tagatofuranose 1,6-bisphosphate = D-glyceraldehyde 3-phosphate + dihydroxyacetone phosphate [RHEA:22948]
